# BABAM2
Organism: Homo sapiens
Evidence: text mining, prediction, high-throughput screens or automatic expansion of pathway diagrams; not curated as such by hand
Identifier: Q9NXR7
Protein name: BRISC and BRCA1-A complex member 2

Text-mined or predicted regulation:
FOSB+JUN complex induces transcription of BABAM2 [ExTRI; PMID 8387200]
FOSB+JUNB complex induces transcription of BABAM2 [ExTRI; PMID 8387200]
FOSB+JUND complex induces transcription of BABAM2 [ExTRI; PMID 8387200]
FOSL1+JUN complex induces transcription of BABAM2 [ExTRI; PMID 8387200]
FOSL1+JUNB complex induces transcription of BABAM2 [ExTRI; PMID 8387200]
FOSL1+JUND complex induces transcription of BABAM2 [ExTRI; PMID 8387200]
FOSL2+JUN complex induces transcription of BABAM2 [ExTRI; PMID 8387200]
FOSL2+JUNB complex induces transcription of BABAM2 [ExTRI; PMID 8387200]
FOSL2+JUND complex induces transcription of BABAM2 [ExTRI; PMID 8387200]
FOS+JUN complex induces transcription of BABAM2 [ExTRI; PMID 8387200]
FOS+JUNB complex induces transcription of BABAM2 [ExTRI; PMID 8387200]
FOS+JUND complex induces transcription of BABAM2 [ExTRI; PMID 8387200]
JUN complex induces transcription of BABAM2 [ExTRI; PMID 8387200]
JUNB complex induces transcription of BABAM2 [ExTRI; PMID 8387200]
JUNB+JUND complex induces transcription of BABAM2 [ExTRI; PMID 8387200]
JUND complex induces transcription of BABAM2 [ExTRI; PMID 8387200]
JUN+JUNB complex induces transcription of BABAM2 [ExTRI; PMID 8387200]
JUN+JUND complex induces transcription of BABAM2 [ExTRI; PMID 8387200]
RARA (Retinoic acid receptor alpha) induces transcription of BABAM2 [ExTRI; PMID 8387200]
Transcription factors without a cited paper, each regulates transcription of BABAM2: CEBPA, CTCF, E2F1, EGR1, ESR1, ETS1, FOS, FOXA1, HNF4A, MITF, SOX2, SPI1, STAT1, TAL1, TFAP2C, TP53, VDR [PAZAR, DoRothEA confidence D]; GATA2 [JASPAR, PAZAR, DoRothEA confidence C]; GATA3 [HOCOMOCO, JASPAR, PAZAR, DoRothEA confidence C]